Organism: Physcomitrium patens
Source: MapMan bin assignment (PLAZA 5.0)

Genes assigned to this bin (8):
- LOC112291600 (putative fructokinase-4)
- LOC112273179 (putative fructokinase-6, chloroplastic)
- LOC112283359 (fructokinase-1)
- Pp3c1_32570
- LOC112278449 (fructokinase-1)
- LOC112273988 (putative fructokinase-7)
- LOC112293591 (fructokinase-1)
- LOC112274666 (putative fructokinase-7)

MapMan bin: Carbohydrate metabolism > sucrose metabolism > degradation > fructose kinase
Identifier: 3.1.4.4
Parent bin: Carbohydrate metabolism > sucrose metabolism > degradation
